CDP-diacylglycerol biosynthesis in Corynebacterium phoceense

Class: Phospholipid metabolism. Proteins placed by automatic annotation (unreviewed entries).

Sub-pathway: CDP-diacylglycerol from sn-glycerol 3-phosphate
Step 3 of 3: phosphatidate cytidylyltransferase (EC 2.7.7.41). Genes: EJK80_00320 (A0A540RA13)
  a 1,2-diacyl-sn-glycero-3-phosphate + CTP + H(+) = a CDP-1,2-diacyl-sn-glycerol + diphosphate [RHEA:16229]
